Clade-specific metabolism > Brassicaceae > glucosinolate biosynthesis > methylthioalkylmalate isomerase heterodimer > small subunit
Gossypium hirsutum, MapMan bin assignment (PLAZA 5.0)

Identifier: 30.1.1.3.2
Parent bin: Clade-specific metabolism > Brassicaceae > glucosinolate biosynthesis > methylthioalkylmalate isomerase heterodimer

Genes assigned to this bin (5):
Gohir.A03G168700, Gohir.A04G110300, Gohir.D02G191900, Gohir.D04G150500, Gohir.D04G150600
